Glutathione metabolism in Hyphomonas oceanitis SCH89

Class: Sulfur metabolism. Proteins placed by automatic annotation (unreviewed entries).

Member: glutathione gamma-glutamate hydrolase (EC 3.4.19.13); gamma-glutamyltransferase (EC 2.3.2.2). Genes: HOC_10764 (A0A059G6N4)
  glutathione + H2O = L-cysteinylglycine + L-glutamate [RHEA:28807]
  an N-terminal (5-L-glutamyl)-[peptide] + an alpha-amino acid = 5-L-glutamyl amino acid + an N-terminal L-alpha-aminoacyl-[peptide] [RHEA:23904]
  an S-substituted glutathione + H2O = an S-substituted L-cysteinylglycine + L-glutamate [RHEA:59468]
